Organism: Vibrio sagamiensis NBRC 104589. Proteins placed by automatic annotation (unreviewed entries).

Sub-pathway: 5-phospho-alpha-D-ribose 1-diphosphate from D-ribose 5-phosphate (route I)
Step 1 of 1: ribose-phosphate diphosphokinase (EC 2.7.6.1). Genes: prs (VSA01S_35490, A0A511QJR4)
  D-ribose 5-phosphate + ATP = 5-phospho-alpha-D-ribose 1-diphosphate + AMP + H(+) [RHEA:15609]

Not placed at a step:
Member: phosphopentomutase (EC 5.4.2.7). Genes: deoB (VSA01S_01070, A0A511Q9M6)
  alpha-D-ribose 1-phosphate = D-ribose 5-phosphate [RHEA:18793]
  2-deoxy-alpha-D-ribose 1-phosphate = 2-deoxy-D-ribose 5-phosphate [RHEA:27658]

Pathway: 5-phospho-alpha-D-ribose 1-diphosphate biosynthesis (metabolic intermediate biosynthesis) in Vibrio sagamiensis NBRC 104589.
